A KEGG organism pathway
Organism: Dehalogenimonas lykanthroporepellens (Prokaryotes > Bacteria > Chloroflexota > Dehalogenimonas)
The steps and any description are KEGG's general ones. This genome's genes are matched to them by orthology.

## Reaction sequence 1
Step 1: L-Aspartate => 4-Phospho-L-aspartate. ATP + L-Aspartate <=> ADP + 4-Phospho-L-aspartate (R00480, EC 2.7.2.4). Catalysed by aspartate kinase: Dehly_0042.
Step 2: 4-Phospho-L-aspartate => L-Aspartate 4-semialdehyde. L-Aspartate 4-semialdehyde + Orthophosphate + NADP+ <=> 4-Phospho-L-aspartate + NADPH + H+ (R02291, EC 1.2.1.11). Catalysed by aspartate-semialdehyde dehydrogenase: Dehly_0532.
Step 3: L-Aspartate 4-semialdehyde => L-2,4-Diaminobutanoate. L-Glutamate + L-Aspartate 4-semialdehyde <=> 2-Oxoglutarate + L-2,4-Diaminobutanoate (R06977, EC 2.6.1.76). Catalysed by diaminobutyrate-2-oxoglutarate transaminase: Dehly_1307.
Step 4: L-2,4-Diaminobutanoate => N(gamma)-Acetyldiaminobutyrate. L-2,4-Diaminobutanoate + Acetyl-CoA <=> N(gamma)-Acetyldiaminobutyrate + CoA (R06978, EC 2.3.1.178). Catalysed by L-2,4-diaminobutyric acid acetyltransferase: Dehly_1306.
Step 5: N(gamma)-Acetyldiaminobutyrate => Ectoine. N(gamma)-Acetyldiaminobutyrate <=> H2O + Ectoine (R06979, EC 4.2.1.108). Catalysed by L-ectoine synthase: Dehly_1308.

## Reaction sequence 2 (genes listed for only part of it)
Step 1: L-Aspartate => 4-Phospho-L-aspartate. Reaction R00480 (Dehly_0042), as in step 1 of reaction sequence 1.
Step 2: 4-Phospho-L-aspartate => L-Aspartate 4-semialdehyde. Reaction R02291 (Dehly_0532), as in step 2 of reaction sequence 1.
Step 3: L-Aspartate 4-semialdehyde <=> L-Homoserine. L-Homoserine + NAD+ <=> L-Aspartate 4-semialdehyde + NADH + H+ (R01773, EC 1.1.1.3). Catalysed by homoserine dehydrogenase: Dehly_0961. Alternatively: L-Homoserine + NADP+ <=> L-Aspartate 4-semialdehyde + NADPH + H+ (R01775, EC 1.1.1.3). Catalysed by homoserine dehydrogenase: Dehly_0961.
Step 4: L-Homoserine => O-Phospho-L-homoserine. Reaction R01771. No gene is listed for this step.
Step 5: O-Phospho-L-homoserine => L-Threonine. O-Phospho-L-homoserine + H2O <=> L-Threonine + Orthophosphate (R01466, EC 4.2.3.1). Catalysed by threonine synthase: Dehly_0962.

## Further reactions
- Glycine <=> L-Serine. 5,10-Methylenetetrahydrofolate + Glycine + H2O <=> Tetrahydrofolate + L-Serine (R00945, EC 2.1.2.1). Catalysed by glycine hydroxymethyltransferase: Dehly_1131.
- 3-Phospho-D-glycerate <=> 3-Phosphonooxypyruvate. 3-Phospho-D-glycerate + NAD+ <=> 3-Phosphonooxypyruvate + NADH + H+ (R01513, EC 1.1.1.95). Catalysed by D-3-phosphoglycerate dehydrogenase / 2-oxoglutarate reductase: Dehly_0744.
- L-Threonine <=> Glycine. L-Threonine <=> Glycine + Acetaldehyde (R00751, EC 4.1.2.48). Catalysed by threonine aldolase: Dehly_1315.
- Glycine <=> L-Allothreonine. L-Allothreonine <=> Glycine + Acetaldehyde (R06171, EC 4.1.2.48). Catalysed by threonine aldolase: Dehly_1315.
- L-Serine => L-Tryptophan. L-Serine + Indoleglycerol phosphate <=> L-Tryptophan + D-Glyceraldehyde 3-phosphate + H2O (R02722, EC 4.2.1.20). Catalysed by tryptophan synthase alpha chain: Dehly_0500; tryptophan synthase beta chain: Dehly_0499; tryptophan synthase beta chain: Dehly_0648.
- D-Glycerate => 2-Phospho-D-glycerate. D-Glycerate + ATP <=> 2-Phospho-D-glycerate + ADP (R08572, EC 2.7.1.165). Catalysed by glycerate 2-kinase: Dehly_0560.
- 2-Phospho-D-glycerate <=> 3-Phospho-D-glycerate (R01518, EC 5.4.2.12). Catalysed by 2,3-bisphosphoglycerate-independent phosphoglycerate mutase: Dehly_0045, Dehly_0700.

This pathway is Glycine, serine and threonine metabolism - Dehalogenimonas lykanthroporepellens.
KEGG pathway dly00260
Class: Metabolism > Amino acid metabolism

## Modules complete in this genome
- Ectoine biosynthesis, aspartate => ectoine (M00033)
